Pathway: Polyketide sugar unit biosynthesis - Thermodesulfobium acidiphilum
KEGG pathway taci00523
Organism: Thermodesulfobium acidiphilum (Prokaryotes > Bacteria > Thermodesulfobiota > Thermodesulfobium)
The steps and any description are KEGG's general ones. This genome's genes are matched to them by orthology.
Only part of this genome's gene assignments is listed here.
Class: Metabolism > Metabolism of terpenoids and polyketides

dTDP-L-Rha biosynthesis, Glc-1P => dTDP-L-Rha (module M00793, complete in this genome):
1. D-Glucose 1-phosphate => dTDP-glucose. dTTP + D-Glucose 1-phosphate <=> Diphosphate + dTDP-glucose (R02328, EC 2.7.7.24). Catalysed by glucose-1-phosphate thymidylyltransferase: TDSAC_0053.
2. dTDP-glucose => dTDP-4-oxo-6-deoxy-D-glucose. dTDP-glucose <=> dTDP-4-oxo-6-deoxy-D-glucose + H2O (R06513, EC 4.2.1.46). Catalysed by dTDP-glucose 4,6-dehydratase: TDSAC_0744.
3. dTDP-4-oxo-6-deoxy-D-glucose <=> dTDP-4-dehydro-beta-L-rhamnose (R06514, EC 5.1.3.13). Catalysed by dTDP-4-dehydrorhamnose 3,5-epimerase: TDSAC_0387, TDSAC_1161.
4. dTDP-4-dehydro-beta-L-rhamnose => dTDP-L-rhamnose. dTDP-L-rhamnose + NADP+ <=> dTDP-4-dehydro-beta-L-rhamnose + NADPH + H+ (R02777, EC 1.1.1.133). Catalysed by dTDP-4-dehydrorhamnose reductase: TDSAC_0054.

Modules complete in this genome:
* dTDP-L-Rha biosynthesis, Glc-1P => dTDP-L-Rha (M00793)
